Molybdopterin biosynthesis in Stappia albiluteola

Class: Cofactor biosynthesis. Proteins placed by automatic annotation (unreviewed entries).

Member: molybdopterin synthase (EC 2.8.1.12). Genes: H2509_01390 (A0A839A9Q6)
  2 [molybdopterin-synthase sulfur-carrier protein]-C-terminal-Gly-aminoethanethioate + cyclic pyranopterin phosphate + H2O = molybdopterin + 2 [molybdopterin-synthase sulfur-carrier protein]-C-terminal Gly-Gly + 2 H(+) [RHEA:26333]
Member: molybdopterin adenylyltransferase (EC 2.7.7.75). Genes: mog (H2509_00990, A0A839A982)
  molybdopterin + ATP + H(+) = adenylyl-molybdopterin + diphosphate [RHEA:31331]
Member: molybdopterin molybdotransferase (EC 2.10.1.1). Genes: H2509_05625 (A0A839ACD6), H2509_05305 (A0A839AD03)
  adenylyl-molybdopterin + molybdate = Mo-molybdopterin + AMP + H(+) [RHEA:35047]
Member: GTP 3',8-cyclase (EC 4.1.99.22). Genes: moaA (H2509_01650, A0A839A9L9)
  GTP + AH2 + S-adenosyl-L-methionine = (8S)-3',8-cyclo-7,8-dihydroguanosine 5'-triphosphate + 5'-deoxyadenosine + L-methionine + A + H(+) [RHEA:49576]
Member: cyclic pyranopterin monophosphate synthase (EC 4.6.1.17). Genes: moaC (H2509_05310, A0A839AA68)
  (8S)-3',8-cyclo-7,8-dihydroguanosine 5'-triphosphate = cyclic pyranopterin phosphate + diphosphate [RHEA:49580]
Other members. Genes: moaB (H2509_14945, A0A839AH07)
